# Lrrk2
Organism: Rattus norvegicus (translated from human by orthology)
Modification: phosphorylation
Evidence: text mining, prediction, high-throughput screens or automatic expansion of pathway diagrams; not curated as such by hand; the effect may be indirect

Proteins and sites reported downstream:
- Becn1: Ser293 [Sparser; PMID 29875204]
- Dnm1l: Ser617 [REACH; PMID 30022868]; Ser635 [REACH; PMID 30022868]
- Eif4ebp1: Thr45 [RLIMS-P; PMID 23082216]; Ser64 [REACH, Sparser; PMID 23082216, 30740222]; Thr69 [REACH, Sparser; PMID 26901143, 30740222]; Ser111 [REACH; PMID 26901143]
- Hdac3: Ser424 [REACH, RLIMS-P, Sparser; PMID 27798112, 32683534, 33003340]
- Mapt: Ser707 [REACH; PMID 24165324]
- NP+001263640: Ser335 [RLIMS-P; PMID 26646749]
- Ptk2: Tyr397 [RLIMS-P; PMID 26365310, 27790061]
- Rab5a: Thr7 [Sparser; PMID 32104603]
- Sh3gl2: Thr73 [Sparser; PMID 32061929]
- Sqstm1: Ser348 [Sparser; PMID 27631370]; Ser402 [Sparser; PMID 27631370]
- Syn1: Thr337 [REACH, Sparser; PMID 31148170]